# Biosynthesis of unsaturated fatty acids - Rickettsia akari
KEGG pathway rak01040
Organism: Rickettsia akari (Prokaryotes > Bacteria > Alphaproteobacteria > Rickettsia)
Derived from the reference map by orthology, which does not show that the pathway is active here.
Class: Metabolism > Lipid metabolism

Reactions
Stearoyl-CoA => Oleoyl-CoA. Stearoyl-CoA + 2 Ferrocytochrome b5 + Oxygen + 2 H+ <=> Oleoyl-CoA + 2 Ferricytochrome b5 + 2 H2O (R02222, EC 1.14.19.1). Catalysed by stearoyl-CoA desaturase (Delta-9 desaturase): A1C_00710.
Palmitoyl-CoA => Palmitoleoyl-CoA. Palmitoyl-CoA + 2 Ferrocytochrome b5 + Oxygen + 2 H+ <=> Palmitoleoyl-CoA + 2 Ferricytochrome b5 + 2 H2O (R12173, EC 1.14.19.1). Catalysed by stearoyl-CoA desaturase (Delta-9 desaturase): A1C_00710.
